Glycerol degradation via glycerol kinase pathway in Kribbella turkmenica

Class: Polyol metabolism. Proteins placed by automatic annotation (unreviewed entries).

Sub-pathway: sn-glycerol 3-phosphate from glycerol
Step 1 of 1: glycerol kinase (EC 2.7.1.30). Genes: glpK (E1218_08625, A0A4R4XC63), glpK (E1218_08610, A0A4V2YGQ9)
  glycerol + ATP = sn-glycerol 3-phosphate + ADP + H(+) [RHEA:21644]
